Organism: Actinotalea fermentans. Proteins placed by automatic annotation (unreviewed entries).

Sub-pathway: acetyl-CoA from acetate
Step 1 of 2: acetate kinase (EC 2.7.2.1). Genes: ackA (AFE02nite_25040, A0A511YZY1)
  acetate + ATP = acetyl phosphate + ADP [RHEA:11352]
Step 2 of 2: phosphate acetyltransferase (EC 2.3.1.8). Genes: pta (AFE02nite_25030, A0A511Z009)
  acetyl-CoA + phosphate = acetyl phosphate + CoA [RHEA:19521]

Pathway: acetyl-CoA biosynthesis (metabolic intermediate biosynthesis) in Actinotalea fermentans.
